Inositol phosphate metabolism - Ensifer aridi
KEGG pathway eaw00562
Organism: Ensifer aridi (Prokaryotes > Bacteria > Alphaproteobacteria > Ensifer)
Projected from a reference pathway through KEGG orthologs, so not all of it need apply to this organism.
Only part of this genome's gene assignments is listed here.
Class: Metabolism > Carbohydrate metabolism

[Reactions]
2,4,6/3,5-Pentahydroxycyclohexanone <=> 3D-3,5/4-Trihydroxycyclohexane-1,2-dione. 2,4,6/3,5-Pentahydroxycyclohexanone <=> 3D-3,5/4-Trihydroxycyclohexane-1,2-dione + H2O (R02782, EC 4.2.1.44). Catalysed by inosose dehydratase: iolE (ACEP9W_12255), ACEP9W_26140.
2-Deoxy-5-keto-D-gluconic acid => 2-Deoxy-5-keto-D-gluconic acid 6-phosphate. 2-Deoxy-5-keto-D-gluconic acid + ATP <=> 2-Deoxy-5-keto-D-gluconic acid 6-phosphate + ADP (R05661, EC 2.7.1.92). Catalysed by 5-dehydro-2-deoxygluconokinase: iolC (ACEP9W_12245).
Glycerone phosphate => D-Glyceraldehyde 3-phosphate. D-Glyceraldehyde 3-phosphate <=> Glycerone phosphate (R01015, EC 5.3.1.1). Catalysed by triosephosphate isomerase (TIM): tpiA (ACEP9W_06660).
